(S)-3-hydroxy-3-methylglutaryl-CoA degradation in Craterilacuibacter sinensis

Class: Metabolic intermediate metabolism. Proteins placed by automatic annotation (unreviewed entries).

Sub-pathway: acetoacetate from (S)-3-hydroxy-3-methylglutaryl-CoA
Step 1 of 1: hydroxymethylglutaryl-CoA lyase (EC 4.1.3.4). Genes: GQF02_07755 (A0A845BNM8)
  (3S)-3-hydroxy-3-methylglutaryl-CoA = acetoacetate + acetyl-CoA [RHEA:24404]
